Organism: Mycobacterium stomatepiae. Proteins placed by automatic annotation (unreviewed entries).

Sub-pathway: D-ribose 5-phosphate from beta-D-ribopyranose
Step 2 of 2: ribokinase (EC 2.7.1.15). Genes: rbsK (MSTO_56820, A0A7I7QHD9)
  D-ribose + ATP = D-ribose 5-phosphate + ADP + H(+) [RHEA:13697]

Pathway: D-ribose degradation (carbohydrate metabolism) in Mycobacterium stomatepiae.
